lipoate biosynthesis and incorporation I

Organism: Zea mays CML69
Source: MaizeGDB_E2P2_CML69 E2P2 pathway table (computationally predicted pathway/genome database)

Steps:
1. an octanoyl-[acp] + a [lipoyl-carrier protein]-L-lysine => a [lipoyl-carrier protein] N6-octanoyl-L-lysine + a soluble [acyl-carrier protein] + H+ (EC 2.3.1.181; RXN0-947)
   enzyme: lipoyl(octanoyl) transferase, encoded by Zm00020ab031090, Zm00020ab299680
2. 2 S-adenosyl-L-methionine + a [lipoyl-carrier protein] N6-octanoyl-L-lysine + an [Fe-S] cluster scaffold protein carrying a [4Fe-4S]+2 cluster + 6 H+ + 2 reduced ferredoxin [iron-sulfur] cluster => a [lipoyl-carrier protein]-N6-[(R)-dihydrolipoyl]-L-lysine + 2 5'-deoxyadenosine + 2 L-methionine + an [Fe-S] cluster scaffold protein + 2 S2- + 4 Fe2+ + 2 oxidized ferredoxin [iron-sulfur] cluster (EC 2.8.1.8; RXN0-949)
   enzyme: lipoyl synthase, encoded by Zm00020ab081960, Zm00020ab375280, Zm00020ab431100

Genes (5): Zm00020ab031090, Zm00020ab299680, Zm00020ab081960, Zm00020ab375280, Zm00020ab431100

Identifier: PWY0-501
Pathway class: Lipoate Biosynthesis and Salvage
Linked pathways: an octanoyl-[acp] -> palmitate biosynthesis II (bacteria and plants); an octanoyl-[acp] -> palmitate biosynthesis II (bacteria and plants)
Evidence in the reference record: experimental

Summary (from the reference record of this pathway):
In Arabidopsis, elements of the pathway for lipoate biosynthesis appear to be present in both chloroplasts and mitochondria [PMID 12062419]. Lipoate synthase is found in both of these organelles [PMID 9808738, 12062419]. There is also evidence that octanoyl-ACP is produced in spinach [PMID 1988450] and pea [PMID 10671542].
